Glycerol degradation via glycerol kinase pathway in Rhizoctonia solani AG-1 IB

Class: Polyol metabolism. Proteins placed by automatic annotation (unreviewed entries).

Other members. Genes: GK (RSOLAG1IB_04961, A0A0B7FY28)
